Arachidonic acid metabolism - Apteryx rowi (Okarito brown kiwi)
KEGG pathway arow00590
Organism: Apteryx rowi (Okarito brown kiwi) (Eukaryotes > Animals > Birds > Palaeognathae)
The steps and any description are KEGG's general ones. This genome's genes are matched to them by orthology.
Class: Metabolism > Lipid metabolism

## Reactions
  Phosphatidylcholine <=> Arachidonate. Phosphatidylcholine + H2O <=> 1-Acyl-sn-glycero-3-phosphocholine + Arachidonate (R01317, EC 3.1.1.4). Catalysed by secretory phospholipase A2: PLA2G12B (112969804), PLA2G10 (112964148), PLA2G1B (112970655), PLA2G12A (112972465), 112966863, 112966864, 112966865, 112974031; phospholipase B1, membrane-associated: PLB1 (112962904); cytosolic phospholipase A2: 112964020, 112964026, 112964030, 112964031, 112964046, 112964047, 112964048, 112964049, 112964063, PLA2G4A (112964574); calcium-independent phospholipase A2: PLA2G6 (112969341).
  Arachidonate => Prostaglandin G2. Arachidonate + 2 Oxygen <=> Prostaglandin G2 (R01590, EC 1.14.99.1). Catalysed by prostaglandin-endoperoxide synthase 1: PTGS1 (112964272); prostaglandin-endoperoxide synthase 2: PTGS2 (112964578).
  Prostaglandin G2 => Prostaglandin H2. Prostaglandin H2 + Acceptor + H2O <=> Prostaglandin G2 + Reduced acceptor (R00073, EC 1.14.99.1). Catalysed by prostaglandin-endoperoxide synthase 1: PTGS1; prostaglandin-endoperoxide synthase 2: PTGS2.
  Prostaglandin F2alpha => 15-Keto-prostaglandin F2alpha. Prostaglandin F2alpha + NAD+ <=> 15-Keto-prostaglandin F2alpha + NADH + H+ (R02683, EC 1.1.1.141). Catalysed by 15-hydroxyprostaglandin dehydrogenase (NAD): HPGD (112966787).
  Prostaglandin H2 <=> Prostaglandin E2 (R02265, EC 5.3.99.3). Catalysed by microsomal prostaglandin-E synthase 2: PTGES2 (112963034); cytosolic prostaglandin-E synthase: PTGES3 (112961794).
  Prostaglandin E2 => (5Z,13E)-11alpha-Hydroxy-9,15-dioxoprost-5,13-dienoate. Prostaglandin E2 + NAD+ <=> (5Z,13E)-11alpha-Hydroxy-9,15-dioxoprost-5,13-dienoate + NADH + H+ (R02580, EC 1.1.1.141). Catalysed by 15-hydroxyprostaglandin dehydrogenase (NAD): HPGD.
  (5Z,13E)-11alpha-Hydroxy-9,15-dioxoprost-5,13-dienoate => (5Z)-11alpha-Hydroxy-9,15-dioxoprostanoate. (5Z)-11alpha-Hydroxy-9,15-dioxoprostanoate + NAD+ <=> (5Z,13E)-11alpha-Hydroxy-9,15-dioxoprost-5,13-dienoate + NADH + H+ (R04556, EC 1.3.1.48). Catalysed by prostaglandin reductase 3: PTGR3 (112965381); prostaglandin reductase 1: PTGR1 (112963988); prostaglandin reductase 2: PTGR2 (112964055).
  (5Z,13E)-11alpha-Hydroxy-9,15-dioxoprost-5,13-dienoate => (5Z)-11alpha-Hydroxy-9,15-dioxoprostanoate. (5Z)-11alpha-Hydroxy-9,15-dioxoprostanoate + NADP+ <=> (5Z,13E)-11alpha-Hydroxy-9,15-dioxoprost-5,13-dienoate + NADPH + H+ (R04557, EC 1.3.1.48). Catalysed by prostaglandin reductase 3: PTGR3; prostaglandin reductase 1: PTGR1; prostaglandin reductase 2: PTGR2.
  Prostaglandin E2 => Prostaglandin F2alpha. Prostaglandin F2alpha + NADP+ <=> Prostaglandin E2 + NADPH + H+ (R02581, EC 1.1.1.184, 1.1.1.189). Catalysed by carbonyl reductase 1: 112971825.
  Prostaglandin H2 <=> Prostaglandin D2 (R02266, EC 5.3.99.2). Catalysed by prostaglandin-H2 D-isomerase: 112969756; prostaglandin-H2 D-isomerase / glutathione transferase: HPGDS (112974835).
  Prostaglandin H2 <=> Thromboxane A2 (R02268, EC 5.3.99.5). Catalysed by thromboxane-A synthase: TBXAS1 (112974654).
  15(S)-HPETE => (15S)-15-Hydroxy-5,8,11-cis-13-trans-eicosatetraenoate. 2 Glutathione + 15(S)-HPETE <=> Glutathione disulfide + (15S)-15-Hydroxy-5,8,11-cis-13-trans-eicosatetraenoate + H2O (R07035, EC 1.11.1.12). Catalysed by phospholipid-hydroperoxide glutathione peroxidase: GPX4 (112965676).
  15(S)-HPETE <=> 15H-11,12-EETA (R07042, EC 1.14.14.1). Catalysed by cytochrome P450 family 2 subfamily C: 112970877, 112961017; cytochrome P450 family 2 subfamily J: 112976566, 112967651.
  15H-11,12-EETA => 11,12,15-THETA. 15H-11,12-EETA + H2O <=> 11,12,15-THETA (R07044, EC 1.14.14.1). Catalysed by cytochrome P450 family 2 subfamily J: 112976566, 112967651.
  15(S)-HPETE <=> 11H-14,15-EETA (R07043, EC 1.14.14.1). Catalysed by cytochrome P450 family 2 subfamily C: 112970877, 112961017; cytochrome P450 family 2 subfamily J: 112976566, 112967651.
  11H-14,15-EETA => 11,14,15-THETA. 11H-14,15-EETA + H2O <=> 11,14,15-THETA (R07045, EC 1.14.14.1). Catalysed by cytochrome P450 family 2 subfamily J: 112976566, 112967651.
  Arachidonate => 5(S)-HPETE. Arachidonate + Oxygen <=> 5(S)-HPETE (R01595, EC 1.13.11.34). Catalysed by arachidonate 5-lipoxygenase: ALOX5 (112963900).
  5(S)-HPETE => Leukotriene A4. 5(S)-HPETE <=> Leukotriene A4 + H2O (R03058, EC 1.13.11.34). Catalysed by arachidonate 5-lipoxygenase: ALOX5.
  Leukotriene A4 => Leukotriene B4. Leukotriene A4 + H2O <=> Leukotriene B4 (R03057, EC 3.3.2.6). Catalysed by leukotriene-A4 hydrolase: LTA4H (112966209).
  Leukotriene B4 => 12-Keto-leukotriene B4. Leukotriene B4 + NAD+ <=> 12-Keto-leukotriene B4 + H+ + NADH (R03863, EC 1.3.1.48). Catalysed by prostaglandin reductase 3: PTGR3; prostaglandin reductase 1: PTGR1; prostaglandin reductase 2: PTGR2.
  Leukotriene B4 => 12-Keto-leukotriene B4. Leukotriene B4 + NADP+ <=> 12-Keto-leukotriene B4 + H+ + NADPH (R03864, EC 1.3.1.48). Catalysed by prostaglandin reductase 3: PTGR3; prostaglandin reductase 1: PTGR1; prostaglandin reductase 2: PTGR2.
  Leukotriene A4 => Leukotriene C4. Leukotriene A4 + Glutathione <=> Leukotriene C4 (R03059, EC 4.4.1.20). Catalysed by leukotriene-C4 synthase: LTC4S (112964865), 112964888.
  Leukotriene C4 => Leukotriene D4. Leukotriene C4 + H2O <=> Leukotriene D4 + L-Glutamate (R09875, EC 3.4.19.14). Catalysed by gamma-glutamyltranspeptidase / glutathione hydrolase / leukotriene-C4 hydrolase: GGT5 (112970548), GGT1 (112970549).
  5(S)-HPETE => 5(S)-HETE. 2 Glutathione + 5(S)-HPETE <=> Glutathione disulfide + 5(S)-HETE + H2O (R07034, EC 1.11.1.12). Catalysed by phospholipid-hydroperoxide glutathione peroxidase: GPX4.
  12(S)-HPETE <=> Hepoxilin A3 (R07039, EC 5.4.4.7). Catalysed by hydroperoxy icosatetraenoate dehydratase/isomerase: 112972483, 112962918.
  12(S)-HPETE <=> Hepoxilin B3 (R07040, EC 5.4.4.7). Catalysed by hydroperoxy icosatetraenoate dehydratase/isomerase: 112972483, 112962918.
  12(S)-HPETE => 12(S)-HETE. 2 Glutathione + 12(S)-HPETE <=> Glutathione disulfide + 12(S)-HETE + H2O (R13043, EC 1.11.1.12). Catalysed by phospholipid-hydroperoxide glutathione peroxidase: GPX4.
  12(S)-HPETE => 12-OxoETE. 12(S)-HPETE <=> 12-OxoETE + H2O (R13045, EC 4.2.1.152). Catalysed by hydroperoxy icosatetraenoate dehydratase/isomerase: 112972483, 112962918.
  12(R)-HPETE => 12-OxoETE. 12(R)-HPETE <=> 12-OxoETE + H2O (R13044, EC 4.2.1.152). Catalysed by hydroperoxy icosatetraenoate dehydratase/isomerase: 112972483, 112962918.
  Arachidonate => 20-HETE. Arachidonate + [Reduced NADPH---hemoprotein reductase] + Oxygen <=> 20-HETE + [Oxidized NADPH---hemoprotein reductase] + H2O (R07041, EC 1.14.14.80). Catalysed by long-chain fatty acid omega-monooxygenase: 112972190.
  Arachidonate => 19(S)-HETE. Arachidonate + [Reduced NADPH---hemoprotein reductase] + Oxygen <=> 19(S)-HETE + [Oxidized NADPH---hemoprotein reductase] + H2O (R07046, EC 1.14.14.1, 1.14.14.80). Catalysed by cytochrome P450 family 2 subfamily J: 112976566, 112967651; long-chain fatty acid omega-monooxygenase: 112972190.
  Arachidonate => 14,15-EET. Arachidonate + Oxygen + NADPH + H+ <=> 14,15-EET + NADP+ + H2O (R07048, EC 1.14.14.1). Catalysed by cytochrome P450 family 2 subfamily C: 112970877, 112961017; cytochrome P450 family 2 subfamily J: 112976566, 112967651.
  14,15-EET => 14,15-DHET. 14,15-EET + H2O <=> 14,15-DHET (R07108, EC 3.3.2.10). Catalysed by soluble epoxide hydrolase / lipid-phosphate phosphatase: EPHX2 (112966641).
  Arachidonate => 11,12-EET. Arachidonate + Oxygen + NADPH + H+ <=> 11,12-EET + NADP+ + H2O (R07050, EC 1.14.14.1). Catalysed by cytochrome P450 family 2 subfamily C: 112970877, 112961017; cytochrome P450 family 2 subfamily J: 112976566, 112967651.
  11,12-EET => 11,12-DHET. 11,12-EET + H2O <=> 11,12-DHET (R07109, EC 3.3.2.10). Catalysed by soluble epoxide hydrolase / lipid-phosphate phosphatase: EPHX2.
  Arachidonate => 8,9-EET. Arachidonate + Oxygen + NADPH + H+ <=> 8,9-EET + NADP+ + H2O (R07051, EC 1.14.14.1). Catalysed by cytochrome P450 family 2 subfamily C: 112970877, 112961017; cytochrome P450 family 2 subfamily J: 112976566, 112967651.
  8,9-EET => 8,9-DHET. 8,9-EET + H2O <=> 8,9-DHET (R07110, EC 3.3.2.10). Catalysed by soluble epoxide hydrolase / lipid-phosphate phosphatase: EPHX2.
  Arachidonate => 5,6-EET. Arachidonate + Oxygen + NADPH + H+ <=> 5,6-EET + NADP+ + H2O (R07052, EC 1.14.14.1). Catalysed by cytochrome P450 family 2 subfamily C: 112970877, 112961017; cytochrome P450 family 2 subfamily J: 112976566, 112967651.
  5,6-EET => 5,6-DHET. 5,6-EET + H2O <=> 5,6-DHET (R07111, EC 3.3.2.10). Catalysed by soluble epoxide hydrolase / lipid-phosphate phosphatase: EPHX2.
  Arachidonate => 16(R)-HETE. Arachidonate + Oxygen + NADPH + H+ <=> 16(R)-HETE + NADP+ + H2O (R07054, EC 1.14.14.1). Catalysed by cytochrome P450 family 2 subfamily C: 112970877, 112961017.
